Organism: Eucalyptus grandis
Source: MapMan bin assignment (PLAZA 5.0)

Genes assigned to this bin (1):
- LOC104416017 (DNA topoisomerase 3-alpha)

MapMan bin: Cell cycle organisation > mitosis and meiosis > meiotic recombination > meiotic crossover > RTR Holliday junction dissolution complex > topoisomerase component TOP3-alpha
Identifier: 13.3.5.5.3.2
Parent bin: Cell cycle organisation > mitosis and meiosis > meiotic recombination > meiotic crossover > RTR Holliday junction dissolution complex
